MapMan bin: Vesicle trafficking > endomembrane trafficking > protein recycling > deubiquitination > AMSH3 deubiquitinase
Species: Galdieria sulphuraria
Database: MapMan bin assignment (Mercator4 X4, Ensembl Plants 39)
Identifier: 22.6.5.2.1
Parent bin: Vesicle trafficking > endomembrane trafficking > protein recycling > deubiquitination

Genes assigned to this bin (1):
- Gasu_11600 (STAM-binding protein)
